L-lysine biosynthesis via DAP pathway in Streptomyces chattanoogensis

Class: Amino-acid biosynthesis. Proteins placed by automatic annotation (unreviewed entries).

Sub-pathway: (S)-tetrahydrodipicolinate from L-aspartate
Step 1 of 4: aspartate kinase (EC 2.7.2.4). Genes: ADL29_25445 (A0A0N0XUX3)
  L-aspartate + ATP = 4-phospho-L-aspartate + ADP [RHEA:23776]
Step 2 of 4: aspartate-semialdehyde dehydrogenase (EC 1.2.1.11). Genes: asd (ADL29_38080, A0A0N0GV82), asd (ADL29_25440, A0A0N0XSU5)
  L-aspartate 4-semialdehyde + phosphate + NADP(+) = 4-phospho-L-aspartate + NADPH + H(+) [RHEA:24284]
Step 3 of 4: 4-hydroxy-tetrahydrodipicolinate synthase (EC 4.3.3.7). Genes: dapA (ADL29_14660, A0A0N0H0U0), dapA (ADL29_19395, A0A0N0XUP7)
  L-aspartate 4-semialdehyde + pyruvate = (2S,4S)-4-hydroxy-2,3,4,5-tetrahydrodipicolinate + H2O + H(+) [RHEA:34171]
Step 4 of 4: 4-hydroxy-tetrahydrodipicolinate reductase (EC 1.17.1.8). Genes: dapB (ADL29_19420, A0A0N0GZ05)
  (S)-2,3,4,5-tetrahydrodipicolinate + NAD(+) + H2O = (2S,4S)-4-hydroxy-2,3,4,5-tetrahydrodipicolinate + NADH + H(+) [RHEA:35323]
  (S)-2,3,4,5-tetrahydrodipicolinate + NADP(+) + H2O = (2S,4S)-4-hydroxy-2,3,4,5-tetrahydrodipicolinate + NADPH + H(+) [RHEA:35331]

Sub-pathway: LL-2,6-diaminopimelate from (S)-tetrahydrodipicolinate (succinylase route)
Step 1 of 3: 2,3,4,5-tetrahydropyridine-2,6-dicarboxylate N-succinyltransferase (EC 2.3.1.117). Genes: dapD (ADL29_31600, A0A0N0GWB8)
  (S)-2,3,4,5-tetrahydrodipicolinate + succinyl-CoA + H2O = (S)-2-succinylamino-6-oxoheptanedioate + CoA [RHEA:17325]

Sub-pathway: DL-2,6-diaminopimelate from LL-2,6-diaminopimelate
Step 1 of 1: diaminopimelate epimerase (EC 5.1.1.7). Genes: dapF (ADL29_15650, A0A0N1JYC5)
  (2S,6S)-2,6-diaminopimelate = meso-2,6-diaminopimelate [RHEA:15393]

Sub-pathway: L-lysine from DL-2,6-diaminopimelate
Step 1 of 1: diaminopimelate decarboxylase (EC 4.1.1.20). Genes: lysA (ADL29_07475, A0A0N0H2M7), lysA (ADL29_01965, A0A0N0XZZ4)
  meso-2,6-diaminopimelate + H(+) = L-lysine + CO2 [RHEA:15101]
